# Multi-process regulation > calcium-dependent signalling > CBL-CIPK calcium sensor and kinase complex > CBL-dependent protein kinase (CIPK)

Organism: Olea europaea
Source: MapMan bin assignment (PLAZA 5.0)

Genes assigned to this bin (32):
- Oeu002200.1
- Oeu002296.1
- Oeu003237.1
- Oeu003241.1
- Oeu004329.1
- Oeu009801.1
- Oeu011366.1
- Oeu011369.1
- Oeu012218.1
- Oeu013458.1
- Oeu015151.1
- Oeu020278.1
- Oeu022309.1
- Oeu022740.1
- Oeu027217.1
- Oeu031311.1
- Oeu038313.1
- Oeu039905.1
- Oeu043114.1
- Oeu043144.1
- Oeu049749.2
- Oeu050399.1
- Oeu053483.1
- Oeu054428.1
- Oeu058748.4
- Oeu060438.1
- Oeu060443.1
- Oeu063618.2
- Oeu064218.1
- Oeu064872.1
- Oeu064873.1
- Oeu064874.1

Identifier: 27.7.6.2
Parent bin: Multi-process regulation > calcium-dependent signalling > CBL-CIPK calcium sensor and kinase complex
